Alcaligenes sp. CHO6 (Dengtongchu/Genome-metabolic-model): Transport, extracellular
Organism: Alcaligenes sp. CHO6
27 reactions and 19 genes.
The model file names no subsystems; reactions are grouped by the subsystem or pathway that their identifiers have in BiGG, VMH, KEGG or MetaCyc, so a group may be only a fragment of its pathway.

reaction | equation | compartment | EC | gene rule | PMID
ACALDt: Acetaldehyde reversible transport | Acetaldehyde [extracellular space] <=> Acetaldehyde [cytosol] | several | - | none (spontaneous) | -
ACMANApts: N-acetyl-D-mannosamine transport via PTS | N-Acetyl-D-mannosamine [extracellular space] + Phosphoenolpyruvate [cytosol] => N-Acetyl-D-mannosamine 6-phosphate [cytosol] + Pyruvate [cytosol] | several | - | WP_193353485.1 | -
AKGt2r: 2 oxoglutarate reversible transport via symport | 2-Oxoglutarate [extracellular space] + H+ [extracellular space] => 2-Oxoglutarate [cytosol] + H+ [cytosol] | several | - | WP_003800463.1 | -
CHLt2: Choline transport via proton symport | Choline [extracellular space] + H+ [extracellular space] => Choline [cytosol] + H+ [cytosol] | several | - | WP_003803194.1 | -
DRIBabc: Deoxyribose transport via ABC system | ATP [cytosol] + Deoxyribose [extracellular space] + H2O [cytosol] => ADP [cytosol] + Deoxyribose [cytosol] + H+ [cytosol] + Phosphate [cytosol] | several | - | WP_240209524.1 | -
D_LACt2: D lactate transport via proton symport | H+ [extracellular space] + D-Lactate [extracellular space] => H+ [cytosol] + D-Lactate [cytosol] | several | - | WP_336579725.1 | -
FE2t: Iron  II  transport | Fe2+ [extracellular space] => Fe2+ [cytosol] | several | - | WP_003799325.1 or WP_003803425.1 or WP_003803929.1 | -
FUMt2_2: Fumarate transport via proton symport (2 H) | Fumarate [extracellular space] + 2 H+ [extracellular space] => Fumarate [cytosol] + 2 H+ [cytosol] | several | - | WP_003805539.1 | -
GLYCLTt2r: Glycolate transport via proton symport, reversible | Glycolate [extracellular space] + H+ [extracellular space] => Glycolate [cytosol] + H+ [cytosol] | several | - | WP_336579725.1 | -
GLYt2r: Glycine reversible transport via proton symport | Glycine [extracellular space] + H+ [extracellular space] => Glycine [cytosol] + H+ [cytosol] | several | - | WP_275694131.1 | -
GUAt: Guanine transport | Guanine [extracellular space] <=> Guanine [cytosol] | several | - | WP_003803961.1 | -
H2Ot: H2O transport via diffusion | H2O [extracellular space] <=> H2O [cytosol] | several | - | none (spontaneous) | -
Kt2r: Potassium reversible transport  via proton symport | H+ [extracellular space] + Potassium [extracellular space] => H+ [cytosol] + Potassium [cytosol] | several | - | WP_131071050.1 or (WP_039943008.1 and WP_336579546.1) | -
L_LACt2r: L lactate reversible transport via proton symport | H+ [extracellular space] + L-Lactate [extracellular space] => H+ [cytosol] + L-Lactate [cytosol] | several | - | WP_336579725.1 or WP_336579776.1 | -
MALt2_2: Malate transport via proton symport (2 H) | 2 H+ [extracellular space] + L-Malate [extracellular space] => 2 H+ [cytosol] + L-Malate [cytosol] | several | - | WP_003805539.1 | -
NMNTP: Nmntp | H+ [extracellular space] + NMN [extracellular space] => H+ [cytosol] + NMN [cytosol] | several | - | - | -
PROt2r: L proline reversible transport via proton symport | H+ [extracellular space] + L-Proline [extracellular space] => H+ [cytosol] + L-Proline [cytosol] | several | - | WP_003803661.1 or WP_219236079.1 | -
PYRt2: Pyruvate transport in via proton symport | H+ [extracellular space] + Pyruvate [extracellular space] => H+ [cytosol] + Pyruvate [cytosol] | several | - | WP_336579776.1 | -
SPMDt3i: Spermidine transport in via proton antiport | H+ [extracellular space] + Spermidine [cytosol] => H+ [cytosol] + Spermidine [extracellular space] | several | - | WP_000804064.1 | -
THYMt: Thymine reversible transport via facilated diffusion | Thymine [extracellular space] <=> Thymine [cytosol] | several | - | WP_003803961.1 | -
URAt: Uracil transport via facilated diffusion | Uracil [extracellular space] <=> Uracil [cytosol] | several | - | WP_003803961.1 | -
UREAt: Urea transport via facilitate diffusion | Urea [extracellular space] <=> Urea [cytosol] | several | - | WP_003803176.1 | -
Boundary reactions, cytosol, both ways: 2 methylbutyraldehyde; Phenylacetaldehyde.
Boundary reactions, extracellular space, both ways: Nicotinamide; Nitric oxide; D-Xylose.

Genes: WP_193353485.1, WP_003800463.1, WP_003803194.1, WP_240209524.1, WP_336579725.1, WP_003799325.1, WP_003803425.1, WP_003803929.1, WP_003805539.1, WP_275694131.1, WP_003803961.1, WP_131071050.1, WP_039943008.1, WP_336579546.1, WP_336579776.1, WP_003803661.1, WP_219236079.1, WP_000804064.1, WP_003803176.1